Organism: Wigglesworthia glossinidia endosymbiont of Glossina morsitans, genome GCF_000247565.1 (Gammaproteobacteria); 5 of 37 orthologous groups of one pathway present.

- FlgN, Flagellar biosynthesis/type III secretory pathway chaperone FlgN (COG3418): WIGMOR_RS00200 (WP_014353839.1, 156 aa)
- MltE, Lytic murein transglycosylase or regulatory protein (may contain LysM/invasin domain), includes type III secretion system proteins IagB/IpgF/YsaH (COG0741): WIGMOR_RS00400 (WP_014353878.1, 353 aa)
- SctL, Flagellar biosynthesis/Type III secretion system stator protein FliH/YscL/OrgB/HrpE, SctL family (COG1317): WIGMOR_RS00315 (WP_236607848.1, 223 aa)
- SctN, Flagellar biosynthesis/Type III secretion system ATPase FliI/YscN/InvC/EscN, SctN family (COG1157): WIGMOR_RS00310 (WP_014353860.1, 453 aa)
- SctQ, Flagellar biosynthesis/Type III secretion system protein FliN/YscQ/SpaO/HrcQ, SctQ family (COG1886): WIGMOR_RS00285 (WP_014353856.1, 139 aa)
Not found in this genome: LcrH (COG6021), LcrQ (COG6030), SctA (COG6009), SctB (COG6010), SctD (COG6011), SctE (COG5613), SctF (COG6012), SctG (COG3126), SctI (COG6013), SctJ (COG4669), SctK (COG6014), SctO (COG6015), SctP (COG6016), SctR (COG4790), SctS (COG4794), SctT (COG4791), SctU (COG4792), SctV (COG4789), SctW (COG6017), SycN (COG6023), TyeA (COG6024), YlqH (COG2257), YopE (COG6025), YopH (COG5599), YopM (COG4886), YopP (COG6026), YopR (COG6028), YopT (COG6029), YscB (COG6020), YscE (COG6019), YscG (COG6018), YscX (COG6022)

Pathway or system: Type III secretion system.
